A KEGG organism pathway
Organism: Trachypithecus francoisi (Francois's langur) (Eukaryotes > Animals > Mammals > Primates)
Derived from the reference map by orthology, which does not show that the pathway is active here.

Interactions and regulation (reference wiring, genes placed by orthology):
* Key: -> activation, -| inhibition, => induced expression, =| repressed expression, --- binding, -+- dissociation, ..> indirect effect, -/- lost interaction, ... state change.
* 117086043 [TLR2] -> MYD88
* MYD88 -> IRAK4/IRAK1
* IRAK4/IRAK1 -> TAB1/TAB2
* NFKB1/RELA -+- NFKBIB/NFKBIA/NFKBIE
* NFKB1/RELA => TNF; IL6
* FAS -> FADD
* FADD -> CASP8
* CASP8 -> CASP3/117075139 [CASP3]/117083313 [CASP3]; BID
* BID -> BAX/BAK1/117096195 [BAK]
* BAX/BAK1/117096195 [BAK] -> 117072525 [CYC] group (117072525 [CYC], 117072825 [CYC], 117078921 [CYC], 117078953 [CYC], 117079868 [CYC], 117080718 [CYC], 117081557 [CYC], 117083033 [CYC], 117093380 [CYC], 117096842 [CYC], 117097957 [CYC], 117098492 [CYC]) (indirect effect)
* 117072525 [CYC] group -> APAF1
* APAF1 -> CASP9
* CASP9 -> CASP3/117075139 [CASP3]/117083313 [CASP3]
* EIF2AK2 -> FADD
* RIGI -> MAVS
* MAVS -> the complex of TRAF6 + MAP3K7 + TAB1/TAB2; TRAF3
* the complex of TRAF6 + MAP3K7 + TAB1/TAB2 -> CHUK/IKBKB/IKBKG (phosphorylation)
* CHUK/IKBKB/IKBKG phosphorylates NFKBIB/NFKBIA/NFKBIE
* TRAF3 -> the complex of TBK1 + IKBKE
* the complex of TBK1 + IKBKE -> IRF7; IRF3 (phosphorylation)
* IRF3 => IFNA2 group (IFNA2, IFNA8, 117098645 [IFNA], 117098649 [IFNA], 117098650 [IFNA], 117098651 [IFNA], 117099353 [IFNA], 117099354 [IFNA], 117099357 [IFNA]); IFNB1
* IRF7 => IFNA2 group; IFNB1
* IFNA8 group (IFNA2, IFNA8, IFNB1, 117098645 [IFNA], 117098649 [IFNA], 117098650 [IFNA], 117098651 [IFNA], 117099353 [IFNA], 117099354 [IFNA], 117099357 [IFNA]) -> IFNAR1/IFNAR2
* IFNAR1/IFNAR2 -> JAK1; TYK2
* JAK1 -> the complex of STAT1 + STAT2 + IRF9
* the complex of STAT1 + STAT2 + IRF9 => EIF2AK2; OAS2/OAS3/OAS1; IRF7; CXCL10; ISG15
* TYK2 -> the complex of STAT1 + STAT2 + IRF9
* the complex of TAP1/TAP2 + TAPBP --- the complex of PDIA3 + CALR
* the complex of PDIA3 + CALR --- 117088385 [MHC1] group (117088385 [MHC1], 117088391 [MHC1], 117088392 [MHC1], 117088393 [MHC1], 117088394 [MHC1])
* 117088385 [MHC1] group --- B2M
* the complex of SIN3A + SAP30L/SAP30 + CIRSR/117082332 [CIR] + NCOR2 + HDAC1/HDAC2/117094391 [HDAC1_2] -| RBPJL/RBPJ
* RBPJL/RBPJ => CR2; HES1; FCER2; RUNX3; MYC
* USP7 -> TP53
* TP53 => CDKN1A; GADD45B/GADD45A/GADD45G; BAX; BAK1/117096195 [BAK]; DDB2; POLK
* TRAF3/TRAF5 -> PIK3CA group (PIK3CA, PIK3CB, PIK3CD, PIK3R1, PIK3R2, PIK3R3); MAP3K14 (indirect effect)
* MAP3K14 -> CHUK (phosphorylation)
* CHUK -> RELB/NFKB2 (phosphorylation)
* RELB/NFKB2 => FCER2; ENTPD1/ENTPD3/ENTPD8; CD40; CD44; ITGAL; CD58; ICAM1; VIM/117098050 [VIM]; TNFAIP3; BCL2
* PIK3CA group -> Phosphatidylinositol-3,4,5-trisphosphate
* Phosphatidylinositol-3,4,5-trisphosphate -> AKT1/AKT3/AKT2
* NFKB1/RELA => FCER2; ENTPD1/ENTPD3/ENTPD8; CD40; CD44; ITGAL; CD58; ICAM1; VIM/117098050 [VIM]; TNFAIP3; BCL2
* MDM2 -| TP53 (ubiquitination)
* TRADD -> MAP3K14 (indirect effect)
* TRADD -> the complex of TRAF6 + TAB1/TAB2 + MAP3K7; the complex of TRAF2 + RIPK1
* the complex of TRAF2 + RIPK1 -> MAP2K3/MAP2K6
* MAP2K3/MAP2K6 -> MAPK13 group (MAPK13, MAPK14, MAPK12, MAPK11) (phosphorylation)
* MAPK13 group -> JUN (phosphorylation)
* JUN => FCER2; ENTPD1/ENTPD3/ENTPD8; CD40; CD44; ITGAL; CD58; ICAM1; VIM/117098050 [VIM]; TNFAIP3; BCL2
* MAP3K7 -> CHUK/IKBKB/IKBKG; MAP2K4/MAP2K7 (phosphorylation)
* MAP2K4/MAP2K7 -> MAPK9/MAPK8/MAPK10 (phosphorylation)
* MAPK9/MAPK8/MAPK10 -> JUN (phosphorylation)
* NEDD4 -| LYN; SYK (ubiquitination)
* SYK -> PIK3CA group
* PIK3CA group -> RAC1/117085754 [RAC1]
* LYN -> PIK3CA group
* JAK3 -> the complex of STAT1 + STAT3
* SKP2 -| CDKN1B (ubiquitination)
* CDKN1B -| the complex of CDK4/CDK6 + CCND1/CCND2/CCND3; the complex of CDK2 + CCNA2 group (CCNA2, CCNA1, CCNE2, CCNE1)
* the complex of CDK2 + CCNA2 group phosphorylates RB1
* RB1 -+- E2F1/E2F2/E2F3
* the complex of CDK4/CDK6 + CCND1/CCND2/CCND3 phosphorylates RB1
* CDKN1A -| the complex of CDK4/CDK6 + CCND1/CCND2/CCND3; the complex of CDK2 + CCNA2 group
* SKP2 -> RB1 (ubiquitination)
* 117069568 [IGH] group (117069568 [IGH], 117069583 [IGH], 117069585 [IGH], 117069725 [IGH], 117069765 [IGH], 117084140 [IGH]) -> LYN; SYK
* SYK -> the complex of BTK + BLNK
* SYK -> SYK (indirect effect)
* the complex of BTK + BLNK -> PLCG2
* PLCG2 -> D-myo-Inositol 1,4,5-trisphosphate
* LYN -> the complex of BTK + BLNK
* LYN -> LYN (indirect effect)

Genes:
* PIK3CA (117083761): phosphatidylinositol 4,5-bisphosphate 3-kinase catalytic subunit alpha isoform isoform X1 [K00922; EC 2.7.1.153]
* PIK3CB (117084122): phosphatidylinositol 4,5-bisphosphate 3-kinase catalytic subunit beta isoform [K00922; EC 2.7.1.153]
* PIK3CD (117093348): phosphatidylinositol 4,5-bisphosphate 3-kinase catalytic subunit delta isoform isoform X1 [K00922; EC 2.7.1.153]
* ENTPD1 (117069433): ectonucleoside triphosphate diphosphohydrolase 1 isoform X1 [K01510; EC 3.6.1.5]
* ENTPD3 (117083924): ectonucleoside triphosphate diphosphohydrolase 3 isoform X1 [K01510; EC 3.6.1.5]
* ENTPD8 (117099086): ectonucleoside triphosphate diphosphohydrolase 8 isoform X1 [K01510; EC 3.6.1.5]
* APAF1 (117089565): apoptotic protease-activating factor 1 isoform X1 [K02084]
* CDK4 (117089862): cyclin-dependent kinase 4 [K02089; EC 2.7.11.22]
* CDK6 (117073473): cyclin-dependent kinase 6 [K02091; EC 2.7.11.22]
* BAX (117091541): apoptosis regulator BAX isoform X1 [K02159]
* BCL2 (117099723): apoptosis regulator Bcl-2 isoform X1 [K02161]
* 117075139: caspase-3-like isoform X1 [K02187; EC 3.4.22.56]
* 117083313: caspase-3-like isoform X1 [K02187; EC 3.4.22.56]
* CASP3 (117086196): caspase-3 isoform X1 [K02187; EC 3.4.22.56]
* CDK2 (117089961): cyclin-dependent kinase 2 [K02206; EC 2.7.11.22]
* FADD (117079989): FAS-associated death domain protein [K02373]
* NFKB1 (117085710): nuclear factor NF-kappa-B p105 subunit isoform X1 [K02580]
* NFKBIB (117092495): NF-kappa-B inhibitor beta isoform X1 [K02581]
* PIK3R1 (117065206): phosphatidylinositol 3-kinase regulatory subunit alpha isoform X1 [K02649]
* PIK3R2 (117075022): phosphatidylinositol 3-kinase regulatory subunit beta [K02649]
* PIK3R3 (117092662): phosphatidylinositol 3-kinase regulatory subunit gamma isoform X1 [K02649]
* RIPK1 (117086621): receptor-interacting serine/threonine-protein kinase 1 [K02861; EC 2.7.11.1]
* PSMD2 (117083822): 26S proteasome non-ATPase regulatory subunit 2 [K03028]
* PSMD4 (117074672): 26S proteasome non-ATPase regulatory subunit 4 isoform X1 [K03029]
* PSMD14 (117094952): 26S proteasome non-ATPase regulatory subunit 14 [K03030]
* PSMD8 (117092474): 26S proteasome non-ATPase regulatory subunit 8 [K03031]
* PSMD1 (117094392): 26S proteasome non-ATPase regulatory subunit 1 [K03032]
* PSMD3 (117067078): LOW QUALITY PROTEIN: 26S proteasome non-ATPase regulatory subunit 3 [K03033]
* PSMD12 (117067390): 26S proteasome non-ATPase regulatory subunit 12 [K03035]
* PSMD11 (117067543): 26S proteasome non-ATPase regulatory subunit 11 isoform X1 [K03036]
* PSMD6 (117083084): 26S proteasome non-ATPase regulatory subunit 6 isoform X1 [K03037]
* 117098684: 26S proteasome regulatory subunit N7 [K03037]
* PSMD7 (117087981): 26S proteasome non-ATPase regulatory subunit 7 [K03038]
* PSMD13 (117081580): 26S proteasome non-ATPase regulatory subunit 13 isoform X1 [K03039]
* PSMC2 (117073224): 26S proteasome regulatory subunit 7 [K03061]
* 117080458: 26S proteasome regulatory subunit T1 [K03061]
* PSMC1 (117071556): 26S proteasome regulatory subunit 4 [K03062]
* 117080779: 26S proteasome regulatory subunit T2 [K03062]
* 117095682: 26S proteasome regulatory subunit T2 [K03062]
* PSMC4 (117092536): 26S proteasome regulatory subunit 6B [K03063]
* PSMC6 (117069640): 26S proteasome regulatory subunit 10B isoform X1 [K03064]
* PSMC3 (117080413): 26S proteasome regulatory subunit 6A [K03065]
* PSMC5 (117067435): 26S proteasome regulatory subunit 8 isoform X1 [K03066]
* TNF (117086926): tumor necrosis factor isoform X1 [K03156]
* CD40 (117068863): tumor necrosis factor receptor superfamily member 5 isoform X1 [K03160]
* TRADD (117087931): tumor necrosis factor receptor type 1-associated DEATH domain protein isoform X1 [K03171]
* TRAF2 (117099135): TNF receptor-associated factor 2 isoform X1 [K03173; EC 2.3.2.27]
* TRAF3 (117071333): TNF receptor-associated factor 3 isoform X1 [K03174]
* TRAF6 (117080232): TNF receptor-associated factor 6 [K03175; EC 2.3.2.27]
* POLK (117065273): DNA polymerase kappa isoform X1 [K03511; EC 2.7.7.7]
* SKP2 (117065023): S-phase kinase-associated protein 2 isoform X1 [K03875]
* CR2 (117074329): complement receptor type 2 isoform X1 [K04012]
* MYC (117078846): myc proto-oncogene protein [K04377]
* FAS (117086221): tumor necrosis factor receptor superfamily member 6 isoform X1 [K04390]
* RAC1 (117073672): ras-related C3 botulinum toxin substrate 1 isoform X1 [K04392]
* 117085754: ras-related C3 botulinum toxin substrate 1-like [K04392]
* CASP8 (117094661): caspase-8 isoform X1 [K04398; EC 3.4.22.61]
* CASP9 (117093253): caspase-9 isoform X1 [K04399; EC 3.4.22.62]
* GADD45B (117075703): growth arrest and DNA damage-inducible protein GADD45 beta [K04402]
* GADD45A (117092072): growth arrest and DNA damage-inducible protein GADD45 alpha [K04402]
* GADD45G (117098362): growth arrest and DNA damage-inducible protein GADD45 gamma [K04402]
* TAB1 (117096466): TGF-beta-activated kinase 1 and MAP3K7-binding protein 1 isoform X1 [K04403]
* TAB2 (117097302): TGF-beta-activated kinase 1 and MAP3K7-binding protein 2 isoform X1 [K04404]
* MAP3K7 (117097099): mitogen-activated protein kinase kinase kinase 7 isoform X1 [K04427; EC 2.7.11.25]
* MAP2K4 (117067678): dual specificity mitogen-activated protein kinase kinase 4 isoform X1 [K04430; EC 2.7.12.2]
* MAP2K7 (117074239): dual specificity mitogen-activated protein kinase kinase 7 isoform X1 [K04431; EC 2.7.12.2]
* MAP2K3 (117089741): dual specificity mitogen-activated protein kinase kinase 3 isoform X1 [K04432; EC 2.7.12.2]
* MAP2K6 (117066601): dual specificity mitogen-activated protein kinase kinase 6 isoform X1 [K04433; EC 2.7.12.2]
* MAPK9 (117065429): mitogen-activated protein kinase 9 isoform X1 [K04440; EC 2.7.11.24]
* MAPK8 (117082864): mitogen-activated protein kinase 8 isoform X1 [K04440; EC 2.7.11.24]
* MAPK10 (117085362): mitogen-activated protein kinase 10 isoform X1 [K04440; EC 2.7.11.24]
* MAPK13 (117087120): mitogen-activated protein kinase 13 isoform X1 [K04441; EC 2.7.11.24]
* MAPK14 (117087121): mitogen-activated protein kinase 14 isoform X1 [K04441; EC 2.7.11.24]
* MAPK12 (117096273): mitogen-activated protein kinase 12 isoform X1 [K04441; EC 2.7.11.24]
* MAPK11 (117096276): mitogen-activated protein kinase 11 [K04441; EC 2.7.11.24]
* JUN (117091985): transcription factor AP-1 [K04448]
* TP53 (117067758): cellular tumor antigen p53 isoform X1 [K04451]
* AKT1 (117071286): RAC-alpha serine/threonine-protein kinase [K04456; EC 2.7.11.1]
* AKT3 (117076331): RAC-gamma serine/threonine-protein kinase isoform X1 [K04456; EC 2.7.11.1]
* AKT2 (117091956): RAC-beta serine/threonine-protein kinase isoform X1 [K04456; EC 2.7.11.1]
* MAP3K14 (117066854): mitogen-activated protein kinase kinase kinase 14 [K04466; EC 2.7.11.25]
* CHUK (117068535): inhibitor of nuclear factor kappa-B kinase subunit alpha isoform X1 [K04467; EC 2.7.11.10]
* NFKB2 (117067669): nuclear factor NF-kappa-B p100 subunit isoform X1 [K04469]
* CCND1 (117081518): G1/S-specific cyclin-D1 [K04503]
* STAT3 (117066962): signal transducer and activator of transcription 3 isoform X1 [K04692]
* IRF9 (117069921): interferon regulatory factor 9 isoform X1 [K04693]
* BID (117096070): BH3-interacting domain death agonist isoform X1 [K04726]
* MYD88 (117083885): myeloid differentiation primary response protein MyD88 isoform X1 [K04729]
* IRAK1 (117063914): LOW QUALITY PROTEIN: interleukin-1 receptor-associated kinase 1 [K04730; EC 2.7.11.1]
* IRAK4 (117090258): interleukin-1 receptor-associated kinase 4 isoform X1 [K04733; EC 2.7.11.1]
* NFKBIA (117069810): NF-kappa-B inhibitor alpha [K04734]
* RELA (117081405): transcription factor p65 [K04735]
* IFNAR1 (117095712): interferon alpha/beta receptor 1 isoform X1 [K05130]
* IFNAR2 (117095709): interferon alpha/beta receptor 2 isoform X1 [K05131]
* IL6 (117072793): interleukin-6 isoform X1 [K05405]
* TBK1 (117089816): serine/threonine-protein kinase TBK1 isoform X1 [K05410; EC 2.7.11.10]
* IRF3 (117091591): interferon regulatory factor 3 isoform X1 [K05411]
* 117098645: interferon alpha-4-like [K05414]
* 117098649: interferon alpha-6 [K05414]
* 117098650: interferon alpha-1/13 [K05414]
* 117098651: interferon alpha-1/13-like [K05414]
* IFNA2 (117098652): interferon alpha-2 [K05414]
* 117099353: interferon alpha-4 [K05414]
* 117099354: interferon alpha-14 [K05414]
* IFNA8 (117099355): interferon alpha-8 [K05414]
* 117099357: interferon alpha-1/13 [K05414]
* IFNB1 (117098642): interferon beta [K05415]
* TAP1 (117087011): antigen peptide transporter 1 isoform X1 [K05653; EC 7.4.2.14]
* TAP2 (117087012): antigen peptide transporter 2 isoform X1 [K05654; EC 7.4.2.14]
* ITGAL (117087649): integrin alpha-L isoform X1 [K05718]
* LYN (117079186): tyrosine-protein kinase Lyn isoform X1 [K05854; EC 2.7.10.2]
* SYK (117098357): tyrosine-protein kinase SYK isoform X1 [K05855; EC 2.7.10.2]
* PLCG2 (117088112): 1-phosphatidylinositol 4,5-bisphosphate phosphodiesterase gamma-2 [K05859; EC 3.1.4.11]
* NFKBIE (117087294): NF-kappa-B inhibitor epsilon [K05872]
* RBPJL (117068828): recombining binding protein suppressor of hairless-like protein [K06053]
* RBPJ (117085240): recombining binding protein suppressor of hairless isoform X1 [K06053]
* HES1 (117084404): transcription factor HES-1 [K06054]
* SNW1 (117069258): SNW domain-containing protein 1 isoform X1 [K06063]
* 117072717: LOW QUALITY PROTEIN: SNW domain-containing protein 1-like [K06063]
* NCOR2 (117089199): nuclear receptor co-repressor 2 [K06065]
* 117082332: CBF1 interacting corepressor [K06066]
* CIRSR (117094842): CBF1 interacting corepressor [K06066]
* HDAC1 (117092947): histone deacetylase 1 [K06067; EC 3.5.1.98]
* 117094391: histone deacetylase 1-like [K06067; EC 3.5.1.98]
* HDAC2 (117096953): histone deacetylase 2 isoform X1 [K06067; EC 3.5.1.98]
* CD44 (117081682): CD44 antigen isoform X1 [K06256]
* CD3D (117080882): T-cell surface glycoprotein CD3 delta chain isoform X1 [K06450]
* CD3E (117080881): T-cell surface glycoprotein CD3 epsilon chain [K06451]
* CD3G (117080880): T-cell surface glycoprotein CD3 gamma chain [K06452]
* CD247 (117075783): T-cell surface glycoprotein CD3 zeta chain isoform X1 [K06453]
* CD19 (117087573): LOW QUALITY PROTEIN: B-lymphocyte antigen CD19 [K06465]
* FCER2 (117075066): low affinity immunoglobulin epsilon Fc receptor isoform X1 [K06468]
* ICAM1 (117076602): intercellular adhesion molecule 1 [K06490]
* CD58 (117076075): lymphocyte function-associated antigen 3 isoform X1 [K06492]
* RB1 (117063258): retinoblastoma-associated protein [K06618]
* E2F3 (117086783): transcription factor E2F3 isoform X1 [K06620]
* CDKN1B (117090495): cyclin-dependent kinase inhibitor 1B isoform X1 [K06624]
* CDKN1A (117087134): cyclin-dependent kinase inhibitor 1 [K06625]
* CCNE2 (117079029): G1/S-specific cyclin-E2 isoform X1 [K06626]
* CCNE1 (117092263): G1/S-specific cyclin-E1 isoform X1 [K06626]
* CCNA2 (117085863): cyclin-A2 [K06627]
* CCNA1 (117097337): cyclin-A1 isoform X1 [K06627]
* MDM2 (117089769): E3 ubiquitin-protein ligase Mdm2 isoform X1 [K06643; EC 2.3.2.27]
* ADRM1 (117069039): proteasomal ubiquitin receptor ADRM1 isoform X1 [K06691]
* 117088385: LOW QUALITY PROTEIN: patr class I histocompatibility antigen, B-2 alpha chain-like [K06751]
* 117088391: class I histocompatibility antigen, Gogo-B*0102 alpha chain-like [K06751]
* 117088392: popy Class I histocompatibility antigen, A-1 alpha chain isoform X1 [K06751]
* 117088393: mamu class I histocompatibility antigen, alpha chain F [K06751]
* 117088394: popy class I histocompatibility antigen, alpha chain E isoform X1 [K06751]
* 117086946: HLA class II histocompatibility antigen, DR beta 5 chain-like isoform X1 [K06752]
* 117086957: HLA class II histocompatibility antigen, DRB1 beta chain-like isoform X1 [K06752]
* 117087000: mamu class II histocompatibility antigen, DR alpha chain [K06752]
* 117087003: HLA class II histocompatibility antigen, DR beta 5 chain-like isoform X1 [K06752]
* 117087004: DLA class II histocompatibility antigen, DR-1 beta chain-like isoform X1 [K06752]
* 117087005: HLA class II histocompatibility antigen, DQ alpha 2 chain [K06752]
* 117087006: LOW QUALITY PROTEIN: HLA class II histocompatibility antigen, DQ beta 1 chain [K06752]
* 117087014: HLA class II histocompatibility antigen, DO beta chain [K06752]
* 117087019: HLA class II histocompatibility antigen, DM beta chain [K06752]
* 117087020: HLA class II histocompatibility antigen, DM alpha chain isoform X1 [K06752]
* 117087023: HLA class II histocompatibility antigen, DO alpha chain isoform X1 [K06752]
* 117087025: HLA class II histocompatibility antigen, DP alpha 1 chain [K06752]
* 117087026: HLA class II histocompatibility antigen, DP beta 1 chain [K06752]
* 117089150: HLA class II histocompatibility antigen, DR beta 5 chain isoform X1 [K06752]
* 117069568: immunoglobulin heavy chain [K06856]
* 117069583: immunoglobulin heavy chain [K06856]
* 117069585: immunoglobulin heavy chain [K06856]
* 117069725: immunoglobulin heavy chain [K06856]
* 117069765: immunoglobulin heavy chain [K06856]
* 117084140: immunoglobulin heavy chain [K06856]
* IKBKB (117095630): inhibitor of nuclear factor kappa-B kinase subunit beta isoform X1 [K07209; EC 2.7.11.10]
* IKBKG (117078341): LOW QUALITY PROTEIN: NF-kappa-B essential modulator [K07210]
* IKBKE (117074249): inhibitor of nuclear factor kappa-B kinase subunit epsilon isoform X1 [K07211; EC 2.7.11.10]
* BTK (117085522): tyrosine-protein kinase BTK isoform X1 [K07370; EC 2.7.10.2]
* BLNK (117069367): B-cell linker protein isoform X1 [K07371]
* VIM (117082765): vimentin [K07606]
* 117098050: vimentin-like [K07606]
* B2M (117070742): beta-2-microglobulin isoform X1 [K08055]
* PDIA3 (117070762): protein disulfide-isomerase A3 [K08056; EC 5.3.4.1]
* CALR (117074470): calreticulin [K08057]
* TAPBP (117087041): TAP binding protein (tapasin) [K08058]
* 117072525: cytochrome c [K08738]
* 117072825: cytochrome c [K08738]
* 117078921: cytochrome c [K08738]
* 117078953: cytochrome c [K08738]
* 117079868: cytochrome c [K08738]
* 117080718: cytochrome c [K08738]
* 117081557: cytochrome c [K08738]
* 117083033: cytochrome c [K08738]
* 117093380: cytochrome c [K08738]
* 117096842: cytochrome c [K08738]
* 117097957: cytochrome c [K08738]
* 117098492: cytochrome c [K08738]
* RELB (117091378): transcription factor RelB isoform X1 [K09253]
* RUNX3 (117093102): runt-related transcription factor 3 [K09279]
* E2F2 (117093139): transcription factor E2F2 isoform X1 [K09389]
* IRF7 (117079841): interferon regulatory factor 7 isoform X1 [K09447]
* TRAF5 (117074021): TNF receptor-associated factor 5 [K09849]
* DDB2 (117080146): DNA damage-binding protein 2 isoform X1 [K10140]
* CCND2 (117090678): G1/S-specific cyclin-D2 [K10151]
* CCND3 (117087209): G1/S-specific cyclin-D3 isoform X1 [K10152]
* 117086043: toll-like receptor 2 [K10159]
* NEDD4 (117070610): E3 ubiquitin-protein ligase NEDD4 isoform X1 [K10591; EC 2.3.2.26]
* 117072419: T-cell receptor beta chain V region [K10785]
* 117072420: T-cell receptor beta chain V region [K10785]
* 117062240: 26S proteasome complex subunit SEM1 [K10881]
* JAK1 (117092033): tyrosine-protein kinase JAK1 isoform X1 [K11217; EC 2.7.10.2]
* JAK3 (117076455): tyrosine-protein kinase JAK3 isoform X1 [K11218; EC 2.7.10.2]
* TYK2 (117076194): non-receptor tyrosine-protein kinase TYK2 isoform X1 [K11219; EC 2.7.10.2]
* STAT1 (117094713): signal transducer and activator of transcription 1-alpha/beta [K11220]
* STAT2 (117089929): signal transducer and activator of transcription 2 isoform X1 [K11221]
* SIN3A (117071223): paired amphipathic helix protein Sin3a [K11644]
* USP7 (117097671): ubiquitin carboxyl-terminal hydrolase 7 isoform X1 [K11838; EC 3.4.19.12]
* TNFAIP3 (117097467): tumor necrosis factor alpha-induced protein 3 isoform X1 [K11859; EC 3.4.19.12]
* ISG15 (117093491): ubiquitin cross-reactive protein [K12159]
* RIGI (117098707): probable ATP-dependent RNA helicase DDX58 isoform X1 [K12646; EC 5.6.2.6]
* MAVS (117068514): mitochondrial antiviral-signaling protein isoform X1 [K12648]
* CXCL10 (117085463): C-X-C motif chemokine 10 [K12671]
* BAK1 (117087056): bcl-2 homologous antagonist/killer [K14021]
* 117096195: bcl-2 homologous antagonist/killer-like [K14021]
* OAS2 (117089372): 2'-5'-oligoadenylate synthase 2 [K14216; EC 2.7.7.84]
* OAS3 (117089373): 2'-5'-oligoadenylate synthase 3 isoform X1 [K14216; EC 2.7.7.84]
* OAS1 (117089374): 2'-5'-oligoadenylate synthase 1 isoform X1 [K14216; EC 2.7.7.84]
* EIF2AK2 (117062468): LOW QUALITY PROTEIN: interferon-induced, double-stranded RNA-activated protein kinase [K16195; EC 2.7.11.1]
* BCL2L11 (117062210): bcl-2-like protein 11 isoform X1 [K16341]
* E2F1 (117068658): LOW QUALITY PROTEIN: transcription factor E2F1 [K17454]
* SAP30L (117065638): histone deacetylase complex subunit SAP30 [K19202]
* SAP30 (117086134): histone deacetylase complex subunit SAP30 [K19202]
* TAPBPL (117090643): tapasin-related protein [K28445]

Name of this pathway: Epstein-Barr virus infection - Trachypithecus francoisi (Francois's langur)
KEGG pathway tfn05169
Class: Human Diseases > Infectious disease: viral

Epstein-Barr virus (EBV) is a gamma-herpes virus that widely infects human populations predominantly at an early age but remains mostly asymptomatic. EBV has been linked to a wide spectrum of human malignancies, including nasopharyngeal carcinoma and other hematologic cancers, like Hodgkin's lymphoma, Burkitt's lymphoma (BL), B-cell immunoblastic lymphoma in HIV patients, and posttransplant-associated lymphoproliferative diseases.  EBV has the unique ability to establish life-long latent infection in primary human B lymphocytes. During latent infection, EBV expresses a small subset of genes, including 6 nuclear antigens (EBNA-1, -2, -3A, -3B, -3C, and -LP), 3 latent membrane proteins (LMP-1, -2A, and -2B), 2 small noncoding RNAs (EBER-1 and 2). On the basis of these latent gene expression, three different latency patterns associated with the types of cancers are recognized.
